5-phospho-alpha-D-ribose 1-diphosphate biosynthesis in Sparus aurata

Class: Metabolic intermediate biosynthesis. Proteins placed by automatic annotation (unreviewed entries).

Other members. Genes: prps1b (A0A671W8L8)
